Terpenoid backbone biosynthesis in Nostocales cyanobacterium HT 58 2
Subsystem of EMBL GEMs Nostocales cyanobacterium HT 58 2, a genome-scale metabolic model of Nostocales cyanobacterium HT 58 2. It holds 3 reactions and 2 genes.
The model file names no subsystems; reactions are grouped by the subsystem or pathway that their identifiers have in BiGG, VMH, KEGG or MetaCyc, so a group may be only a fragment of its pathway.

reaction | equation | compartment | EC | gene rule | PMID
2C-methyl-D-erythritol 2,4 cyclodiphosphate dehydratase | 2-C-methyl-D-erythritol 2,4-cyclodiphosphate + NADPH -> 1-hydroxy-2-methyl-2-(E)-butenyl 4-diphosphate + H2O + NADP+ | cytosol | - | WP_087544438.1 | -
1-hydroxy-2-methyl-2-(E)-butenyl 4-diphosphate reductase (dmpp) | H+ + 1-hydroxy-2-methyl-2-(E)-butenyl 4-diphosphate + NADPH -> Dimethylallyl diphosphate + H2O + NADP+ | cytosol | 1.17.1.2 | WP_087538847.1 | -
1-hydroxy-2-methyl-2-(E)-butenyl 4-diphosphate reductase (ipdp) | H+ + 1-hydroxy-2-methyl-2-(E)-butenyl 4-diphosphate + NADPH -> H2O + Isopentenyl diphosphate + NADP+ | cytosol | 1.17.1.2 | WP_087538847.1 | -